Phosphatidylethanolamine biosynthesis in Thermoflavimicrobium dichotomicum

Class: Phospholipid metabolism. Proteins placed by automatic annotation (unreviewed entries).

Sub-pathway: phosphatidylethanolamine from CDP-diacylglycerol
Step 2 of 2: phosphatidylserine decarboxylase (EC 4.1.1.65). Genes: psd (SAMN05421852_103187, A0A1I3MSE5)
  a 1,2-diacyl-sn-glycero-3-phospho-L-serine + H(+) = a 1,2-diacyl-sn-glycero-3-phosphoethanolamine + CO2 [RHEA:20828]
